# Novobiocin biosynthesis - Halomonas profundus
KEGG pathway hpro00401
Organism: Halomonas profundus (Prokaryotes > Bacteria > other Gammaproteobacteria > Halomonas)
Genes are placed on KEGG's reference pathway by orthology. The organism may not use every step.
Class: Metabolism > Biosynthesis of other secondary metabolites

## Reactions
- L-Tyrosine <=> 3-(4-Hydroxyphenyl)pyruvate. L-Tyrosine + 2-Oxoglutarate <=> 3-(4-Hydroxyphenyl)pyruvate + L-Glutamate (R00734, EC 2.6.1.1, 2.6.1.9). Catalysed by aspartate aminotransferase: LMS44_12575; histidinol-phosphate aminotransferase: LMS44_03200, hisC (LMS44_18540).
- Prephenate => 3-(4-Hydroxyphenyl)pyruvate. Prephenate + NAD+ <=> 3-(4-Hydroxyphenyl)pyruvate + CO2 + NADH + H+ (R01728, EC 1.3.1.12). Catalysed by cyclohexadieny/prephenate dehydrogenase / 3-phosphoshikimate 1-carboxyvinyltransferase: LMS44_10275.
